Organism: Chryseolinea soli KIS68-18, genome GCF_003589925.1 (Bacteroidota); 2 of 5 orthologous groups of one pathway present.

- Apt, Adenine/guanine phosphoribosyltransferases (COG0503; EC 2.4.2.7): D4L85_RS16805 (WP_119755386.1, 177 aa)
- HptA, Hypoxanthine-guanine phosphoribosyltransferase (COG0634; EC 2.4.2.8): D4L85_RS06355 (WP_119753514.1, 174 aa)
Not found in this genome: DeoD (COG0813), XapA (COG0005), Hpt1 (COG2236)

Pathway or system: Purine salvage.
